# RNA biosynthesis > RNA polymerase II-dependent transcription > transcription co-activation > TFIId complex > TATA-box-binding component

Organism: Aegilops tauschii
Source: MapMan bin assignment (PLAZA 5.0)

Genes assigned to this bin (3):
- AET0Gv20170700
- AET4Gv20024700
- AET5Gv20073800

Identifier: 15.3.4.2.1
Parent bin: RNA biosynthesis > RNA polymerase II-dependent transcription > transcription co-activation > TFIId complex
